Clusters of the STRING functional association network
Organism: Laodelphax striatellus

Ubiquitin conjugating enzyme activity, and Ubiquitin conjugating enzyme binding: A0A482WF78 (UBIQUITIN_CONJUGAT_2 domain-containing protein); A0A482WGZ5 (UBIQUITIN_CONJUGAT_2 domain-containing protein); A0A482WIT8 (Uncharacterized protein); A0A482WKC2 (Uncharacterized protein); A0A482WLZ4 (UBIQUITIN_CONJUGAT_2 domain-containing protein); A0A482WM87 (UBA_e1_C domain-containing protein); A0A482WM96 (UBIQUITIN_CONJUGAT_2 domain-containing protein); A0A482WS81 (RBR-type E3 ubiquitin transferase); A0A482WUV1 (UBIQUITIN_CONJUGAT_2 domain-containing protein); A0A482WVC4 (RBR-type E3 ubiquitin transferase); A0A482WVP5 (UBIQUITIN_CONJUGAT_2 domain-containing protein); A0A482WWJ1 (TMEM189_B_dmain domain-containing protein); A0A482WXQ5 (RBR-type E3 ubiquitin transferase); A0A482WZ32 (Uncharacterized protein); A0A482WZG9 (Uncharacterized protein); A0A482WZW3 (UBIQUITIN_CONJUGAT_2 domain-containing protein); A0A482X0W0 (HECT domain-containing protein); A0A482X2X6 (UBIQUITIN_CONJUGAT_2 domain-containing protein); A0A482X322 (Uncharacterized protein); A0A482X3E1 (U-box domain-containing protein); A0A482X3Z7 (UBIQUITIN_CONJUGAT_2 domain-containing protein); A0A482X533 (Uncharacterized protein); A0A482X6J9 (UBIQUITIN_CONJUGAT_2 domain-containing protein); A0A482X7B1 (Uncharacterized protein); A0A482X7Y9 (UBIQUITIN_CONJUGAT_2 domain-containing protein); A0A482X813 (Uncharacterized protein); A0A482X9L1 (UBIQUITIN_CONJUGAT_2 domain-containing protein); A0A482XBN2 (UBIQUITIN_CONJUGAT_2 domain-containing protein); A0A482XDF5 (UBIQUITIN_CONJUGAT_2 domain-containing protein); UBC13 (Ubiquitin conjugating enzyme E2); A0A482XGH4 (RING-type domain-containing protein); A0A482XHF9 (UBIQUITIN_CONJUGAT_2 domain-containing protein); A0A482XIF2 (UBIQUITIN_CONJUGAT_2 domain-containing protein); A0A482XIM0 (UBIQUITIN_CONJUGAT_2 domain-containing protein); A0A482XKN3 (Uncharacterized protein); A0A482XL46 (USP8_interact domain-containing protein); A0A482XPA4 (Uncharacterized protein); A0A482XQ94 (Ubiquitin thioesterase); A0A482XSU8 (Uncharacterized protein); A0A482XUB3 (HECT domain-containing protein)
Ubiquitin conjugating enzyme activity, and U-box domain: A0A482WGZ5 (UBIQUITIN_CONJUGAT_2 domain-containing protein); A0A482WLZ4 (UBIQUITIN_CONJUGAT_2 domain-containing protein); A0A482WM87 (UBA_e1_C domain-containing protein); A0A482WM96 (UBIQUITIN_CONJUGAT_2 domain-containing protein); A0A482WUV1 (UBIQUITIN_CONJUGAT_2 domain-containing protein); A0A482WVP5 (UBIQUITIN_CONJUGAT_2 domain-containing protein); A0A482WWJ1 (TMEM189_B_dmain domain-containing protein); A0A482WZ32 (Uncharacterized protein); A0A482WZW3 (UBIQUITIN_CONJUGAT_2 domain-containing protein); A0A482X2X6 (UBIQUITIN_CONJUGAT_2 domain-containing protein); A0A482X322 (Uncharacterized protein); A0A482X3E1 (U-box domain-containing protein); A0A482X3Z7 (UBIQUITIN_CONJUGAT_2 domain-containing protein); A0A482X533 (Uncharacterized protein); A0A482X6J9 (UBIQUITIN_CONJUGAT_2 domain-containing protein); A0A482X7B1 (Uncharacterized protein); A0A482X7Y9 (UBIQUITIN_CONJUGAT_2 domain-containing protein); A0A482X813 (Uncharacterized protein); A0A482XDF5 (UBIQUITIN_CONJUGAT_2 domain-containing protein); UBC13 (Ubiquitin conjugating enzyme E2); A0A482XGH4 (RING-type domain-containing protein); A0A482XHF9 (UBIQUITIN_CONJUGAT_2 domain-containing protein); A0A482XIF2 (UBIQUITIN_CONJUGAT_2 domain-containing protein); A0A482XIM0 (UBIQUITIN_CONJUGAT_2 domain-containing protein); A0A482XKN3 (Uncharacterized protein); A0A482XL46 (USP8_interact domain-containing protein); A0A482XPA4 (Uncharacterized protein); A0A482XQ94 (Ubiquitin thioesterase); A0A482XSU8 (Uncharacterized protein)
Ubiquitin-conjugating enzyme E2, and USP8 interacting: A0A482WLZ4 (UBIQUITIN_CONJUGAT_2 domain-containing protein); A0A482WM87 (UBA_e1_C domain-containing protein); A0A482WM96 (UBIQUITIN_CONJUGAT_2 domain-containing protein); A0A482WUV1 (UBIQUITIN_CONJUGAT_2 domain-containing protein); A0A482WWJ1 (TMEM189_B_dmain domain-containing protein); A0A482WZ32 (Uncharacterized protein); A0A482WZW3 (UBIQUITIN_CONJUGAT_2 domain-containing protein); A0A482X2X6 (UBIQUITIN_CONJUGAT_2 domain-containing protein); A0A482X322 (Uncharacterized protein); A0A482X533 (Uncharacterized protein); A0A482X6J9 (UBIQUITIN_CONJUGAT_2 domain-containing protein); A0A482X7B1 (Uncharacterized protein); A0A482X7Y9 (UBIQUITIN_CONJUGAT_2 domain-containing protein); A0A482X813 (Uncharacterized protein); A0A482XDF5 (UBIQUITIN_CONJUGAT_2 domain-containing protein); UBC13 (Ubiquitin conjugating enzyme E2); A0A482XGH4 (RING-type domain-containing protein); A0A482XHF9 (UBIQUITIN_CONJUGAT_2 domain-containing protein); A0A482XIF2 (UBIQUITIN_CONJUGAT_2 domain-containing protein); A0A482XIM0 (UBIQUITIN_CONJUGAT_2 domain-containing protein); A0A482XKN3 (Uncharacterized protein); A0A482XL46 (USP8_interact domain-containing protein); A0A482XQ94 (Ubiquitin thioesterase); A0A482XSU8 (Uncharacterized protein)
Ubiquitin conjugating enzyme activity, and USP8 interacting: A0A482WM87 (UBA_e1_C domain-containing protein); A0A482WM96 (UBIQUITIN_CONJUGAT_2 domain-containing protein); A0A482WZ32 (Uncharacterized protein); A0A482WZW3 (UBIQUITIN_CONJUGAT_2 domain-containing protein); A0A482X2X6 (UBIQUITIN_CONJUGAT_2 domain-containing protein); A0A482X322 (Uncharacterized protein); A0A482X6J9 (UBIQUITIN_CONJUGAT_2 domain-containing protein); A0A482X7Y9 (UBIQUITIN_CONJUGAT_2 domain-containing protein); A0A482X813 (Uncharacterized protein); A0A482XDF5 (UBIQUITIN_CONJUGAT_2 domain-containing protein); UBC13 (Ubiquitin conjugating enzyme E2); A0A482XHF9 (UBIQUITIN_CONJUGAT_2 domain-containing protein); A0A482XIF2 (UBIQUITIN_CONJUGAT_2 domain-containing protein); A0A482XIM0 (UBIQUITIN_CONJUGAT_2 domain-containing protein); A0A482XKN3 (Uncharacterized protein); A0A482XL46 (USP8_interact domain-containing protein); A0A482XQ94 (Ubiquitin thioesterase); A0A482XSU8 (Uncharacterized protein)
Mixed, incl. Ubiquitin conjugating enzyme activity, and USP8 interacting: A0A482WM96 (UBIQUITIN_CONJUGAT_2 domain-containing protein); A0A482WZ32 (Uncharacterized protein); A0A482WZW3 (UBIQUITIN_CONJUGAT_2 domain-containing protein); A0A482X322 (Uncharacterized protein); A0A482X6J9 (UBIQUITIN_CONJUGAT_2 domain-containing protein); A0A482X7Y9 (UBIQUITIN_CONJUGAT_2 domain-containing protein); A0A482X813 (Uncharacterized protein); UBC13 (Ubiquitin conjugating enzyme E2); A0A482XIF2 (UBIQUITIN_CONJUGAT_2 domain-containing protein); A0A482XKN3 (Uncharacterized protein); A0A482XL46 (USP8_interact domain-containing protein); A0A482XQ94 (Ubiquitin thioesterase)
Mixed, incl. USP8 interacting, and Negative regulation of nurse cell apoptotic process: A0A482WM96 (UBIQUITIN_CONJUGAT_2 domain-containing protein); A0A482X6J9 (UBIQUITIN_CONJUGAT_2 domain-containing protein); A0A482X813 (Uncharacterized protein); A0A482XIF2 (UBIQUITIN_CONJUGAT_2 domain-containing protein); A0A482XL46 (USP8_interact domain-containing protein); A0A482XQ94 (Ubiquitin thioesterase)
Ubiquitin activating enzyme activity, and Ubiquitin conjugating enzyme activity: A0A482WM87 (UBA_e1_C domain-containing protein); A0A482X2X6 (UBIQUITIN_CONJUGAT_2 domain-containing protein); A0A482XDF5 (UBIQUITIN_CONJUGAT_2 domain-containing protein); A0A482XHF9 (UBIQUITIN_CONJUGAT_2 domain-containing protein); A0A482XSU8 (Uncharacterized protein)
ISG15 antiviral mechanism, and In Between Ring fingers: A0A482WF78 (UBIQUITIN_CONJUGAT_2 domain-containing protein); A0A482WIT8 (Uncharacterized protein); A0A482WKC2 (Uncharacterized protein); A0A482WS81 (RBR-type E3 ubiquitin transferase); A0A482WVC4 (RBR-type E3 ubiquitin transferase); A0A482WXQ5 (RBR-type E3 ubiquitin transferase); A0A482WZG9 (Uncharacterized protein); A0A482X0W0 (HECT domain-containing protein); A0A482X9L1 (UBIQUITIN_CONJUGAT_2 domain-containing protein); A0A482XBN2 (UBIQUITIN_CONJUGAT_2 domain-containing protein); A0A482XUB3 (HECT domain-containing protein)
Ariadne domain, and ISG15 antiviral mechanism: A0A482WKC2 (Uncharacterized protein); A0A482WVC4 (RBR-type E3 ubiquitin transferase); A0A482WXQ5 (RBR-type E3 ubiquitin transferase); A0A482X9L1 (UBIQUITIN_CONJUGAT_2 domain-containing protein); A0A482XBN2 (UBIQUITIN_CONJUGAT_2 domain-containing protein)
ISG15 antiviral mechanism: A0A482WF78 (UBIQUITIN_CONJUGAT_2 domain-containing protein); A0A482WIT8 (Uncharacterized protein); A0A482WZG9 (Uncharacterized protein); A0A482X0W0 (HECT domain-containing protein); A0A482XUB3 (HECT domain-containing protein)
DNA topoisomerase activity, and MIZ/SP-RING zinc finger: A0A482WHB2 (Uncharacterized protein); A0A482WHV9 (TOPEUc domain-containing protein); A0A482X104 (Rad60-SLD domain-containing protein); A0A482X2N1 (DNA topoisomerase 2); A0A482XEM2 (Uncharacterized protein)
Regulation of protein polyubiquitination, and Regulation of cohesin loading: A0A482WHI5 (Uncharacterized protein); A0A482WV11 (E3 ubiquitin-protein ligase); A0A482XCN5 (WAPL domain-containing protein); A0A482XDS8 (Uncharacterized protein); A0A482XLP2 (E3_UbLigase_EDD domain-containing protein); A0A482XM83 (WWE domain-containing protein); A0A482XP23 (HECT domain-containing protein)
Mixed, incl. Protein neddylation, and Cul4-RING E3 ubiquitin ligase complex: A0A482WG04 (LisH domain-containing protein); A0A482WG81 (Uncharacterized protein); A0A482WGS6 (F-box domain-containing protein); A0A482WJ06 (Alba domain-containing protein); A0A482WM45 (WD_REPEATS_REGION domain-containing protein); A0A482WMX8 (Uncharacterized protein); A0A482WN73 (SSD domain-containing protein); A0A482WPB9 (Defective in cullin neddylation protein); A0A482WPK2 (MPN domain-containing protein); A0A482WQC5 (CSN7a_helixI domain-containing protein); A0A482WQQ3 (PCI domain-containing protein); A0A482WQS0 (Uncharacterized protein); A0A482WQS1 (PCI domain-containing protein); A0A482WR69 (CULLIN_2 domain-containing protein); A0A482WRJ0 (Uncharacterized protein); A0A482WRY4 (CULLIN_2 domain-containing protein); A0A482WS80 (PCI domain-containing protein); A0A482WU52 (Defective in cullin neddylation protein); A0A482WV97 (Ubiquitin-like domain-containing protein); A0A482WWA3 (MFS domain-containing protein); A0A482WWC6 (Uncharacterized protein); A0A482WWW2 (Ubiquitin-like domain-containing protein); A0A482WWZ2 (F-box domain-containing protein); A0A482WY32 (CULLIN_2 domain-containing protein); A0A482WYS3 (WD_REPEATS_REGION domain-containing protein); A0A482WYX2 (WD_REPEATS_REGION domain-containing protein); A0A482WZ37 (ULP_PROTEASE domain-containing protein); A0A482WZC6 (UBIQUITIN_CONJUGAT_2 domain-containing protein); A0A482X323 (F-box domain-containing protein); A0A482X3N8 (Uncharacterized protein); A0A482X655 (Zf-rbx1 domain-containing protein); A0A482X834 (Uncharacterized protein); A0A482X882 (UBIQUITIN_CONJUGAT_2 domain-containing protein); A0A482X961 (F-box domain-containing protein); A0A482X9Y0 (CSN8_PSD8_EIF3K domain-containing protein); A0A482XAG0 (Uncharacterized protein); A0A482XBW5 (Uncharacterized protein); A0A482XDV6 (E2_bind domain-containing protein); A0A482XDW7 (F-box domain-containing protein); A0A482XEB4 (PCI domain-containing protein); A0A482XEK2 (PCI domain-containing protein); A0A482XFN2 (Uncharacterized protein); A0A482XG86 (WD_REPEATS_REGION domain-containing protein); A0A482XGQ0 (CPSF_A domain-containing protein); A0A482XGV9 (CPSF_A domain-containing protein); A0A482XI33 (WD_REPEATS_REGION domain-containing protein); A0A482XIW3 (Defective in cullin neddylation protein); A0A482XL65 (ThiF domain-containing protein); A0A482XL98 (Uncharacterized protein); A0A482XLQ7 (Uncharacterized protein); A0A482XM27 (Uncharacterized protein); A0A482XME5 (MPN domain-containing protein); A0A482XMS5 (F-box domain-containing protein); A0A482XP57 (Uncharacterized protein); A0A482XP66 (Uncharacterized protein); A0A482XPF7 (Uncharacterized protein); A0A482XPG1 (Uncharacterized protein); A0A482XPN3 (WD_REPEATS_REGION domain-containing protein); A0A482XRF4 (Uncharacterized protein); A0A482XS62 (DDA1 domain-containing protein)
Protein neddylation, and Regulation of cholesterol biosynthesis by SREBP (SREBF): A0A482WG81 (Uncharacterized protein); A0A482WJ06 (Alba domain-containing protein); A0A482WMX8 (Uncharacterized protein); A0A482WN73 (SSD domain-containing protein); A0A482WPB9 (Defective in cullin neddylation protein); A0A482WRY4 (CULLIN_2 domain-containing protein); A0A482WU52 (Defective in cullin neddylation protein); A0A482WV97 (Ubiquitin-like domain-containing protein); A0A482WWA3 (MFS domain-containing protein); A0A482WWW2 (Ubiquitin-like domain-containing protein); A0A482WWZ2 (F-box domain-containing protein); A0A482WYX2 (WD_REPEATS_REGION domain-containing protein); A0A482WZ37 (ULP_PROTEASE domain-containing protein); A0A482WZC6 (UBIQUITIN_CONJUGAT_2 domain-containing protein); A0A482X323 (F-box domain-containing protein); A0A482X3N8 (Uncharacterized protein); A0A482X655 (Zf-rbx1 domain-containing protein); A0A482X834 (Uncharacterized protein); A0A482X882 (UBIQUITIN_CONJUGAT_2 domain-containing protein); A0A482XDV6 (E2_bind domain-containing protein); A0A482XDW7 (F-box domain-containing protein); A0A482XIW3 (Defective in cullin neddylation protein); A0A482XL65 (ThiF domain-containing protein); A0A482XM27 (Uncharacterized protein); A0A482XMS5 (F-box domain-containing protein); A0A482XP57 (Uncharacterized protein); A0A482XP66 (Uncharacterized protein); A0A482XPG1 (Uncharacterized protein); A0A482XPN3 (WD_REPEATS_REGION domain-containing protein); A0A482XRF4 (Uncharacterized protein)
Protein neddylation, and Regulation of BACH1 activity: A0A482WG81 (Uncharacterized protein); A0A482WJ06 (Alba domain-containing protein); A0A482WMX8 (Uncharacterized protein); A0A482WN73 (SSD domain-containing protein); A0A482WPB9 (Defective in cullin neddylation protein); A0A482WRY4 (CULLIN_2 domain-containing protein); A0A482WU52 (Defective in cullin neddylation protein); A0A482WV97 (Ubiquitin-like domain-containing protein); A0A482WWA3 (MFS domain-containing protein); A0A482WWW2 (Ubiquitin-like domain-containing protein); A0A482WYX2 (WD_REPEATS_REGION domain-containing protein); A0A482WZ37 (ULP_PROTEASE domain-containing protein); A0A482WZC6 (UBIQUITIN_CONJUGAT_2 domain-containing protein); A0A482X323 (F-box domain-containing protein); A0A482X655 (Zf-rbx1 domain-containing protein); A0A482X834 (Uncharacterized protein); A0A482X882 (UBIQUITIN_CONJUGAT_2 domain-containing protein); A0A482XDV6 (E2_bind domain-containing protein); A0A482XIW3 (Defective in cullin neddylation protein); A0A482XL65 (ThiF domain-containing protein); A0A482XM27 (Uncharacterized protein); A0A482XMS5 (F-box domain-containing protein); A0A482XP66 (Uncharacterized protein); A0A482XPG1 (Uncharacterized protein); A0A482XPN3 (WD_REPEATS_REGION domain-containing protein)
Mixed, incl. Regulation of BACH1 activity, and Nedd8-like ubiquitin: A0A482WG81 (Uncharacterized protein); A0A482WRY4 (CULLIN_2 domain-containing protein); A0A482WWA3 (MFS domain-containing protein); A0A482WWW2 (Ubiquitin-like domain-containing protein); A0A482X323 (F-box domain-containing protein); A0A482X655 (Zf-rbx1 domain-containing protein); A0A482XMS5 (F-box domain-containing protein); A0A482XP66 (Uncharacterized protein); A0A482XPG1 (Uncharacterized protein); A0A482XPN3 (WD_REPEATS_REGION domain-containing protein)
Regulation of BACH1 activity: A0A482WG81 (Uncharacterized protein); A0A482WRY4 (CULLIN_2 domain-containing protein); A0A482X323 (F-box domain-containing protein); A0A482X655 (Zf-rbx1 domain-containing protein); A0A482XPG1 (Uncharacterized protein)
Protein neddylation: A0A482WJ06 (Alba domain-containing protein); A0A482WPB9 (Defective in cullin neddylation protein); A0A482WU52 (Defective in cullin neddylation protein); A0A482WV97 (Ubiquitin-like domain-containing protein); A0A482WZ37 (ULP_PROTEASE domain-containing protein); A0A482WZC6 (UBIQUITIN_CONJUGAT_2 domain-containing protein); A0A482X834 (Uncharacterized protein); A0A482X882 (UBIQUITIN_CONJUGAT_2 domain-containing protein); A0A482XDV6 (E2_bind domain-containing protein); A0A482XIW3 (Defective in cullin neddylation protein); A0A482XL65 (ThiF domain-containing protein); A0A482XM27 (Uncharacterized protein)
Protein neddylation: A0A482WV97 (Ubiquitin-like domain-containing protein); A0A482WZ37 (ULP_PROTEASE domain-containing protein); A0A482X834 (Uncharacterized protein); A0A482XDV6 (E2_bind domain-containing protein); A0A482XL65 (ThiF domain-containing protein); A0A482XM27 (Uncharacterized protein)
Protein deneddylation, and Cul4-RING E3 ubiquitin ligase complex: A0A482WG04 (LisH domain-containing protein); A0A482WM45 (WD_REPEATS_REGION domain-containing protein); A0A482WPK2 (MPN domain-containing protein); A0A482WQC5 (CSN7a_helixI domain-containing protein); A0A482WQQ3 (PCI domain-containing protein); A0A482WQS1 (PCI domain-containing protein); A0A482WR69 (CULLIN_2 domain-containing protein); A0A482WS80 (PCI domain-containing protein); A0A482WWC6 (Uncharacterized protein); A0A482WY32 (CULLIN_2 domain-containing protein); A0A482WYS3 (WD_REPEATS_REGION domain-containing protein); A0A482X9Y0 (CSN8_PSD8_EIF3K domain-containing protein); A0A482XEB4 (PCI domain-containing protein); A0A482XEK2 (PCI domain-containing protein); A0A482XG86 (WD_REPEATS_REGION domain-containing protein); A0A482XGQ0 (CPSF_A domain-containing protein); A0A482XGV9 (CPSF_A domain-containing protein); A0A482XI33 (WD_REPEATS_REGION domain-containing protein); A0A482XL98 (Uncharacterized protein); A0A482XME5 (MPN domain-containing protein); A0A482XPF7 (Uncharacterized protein); A0A482XS62 (DDA1 domain-containing protein)
Protein deneddylation, and Cul4-RING E3 ubiquitin ligase complex: A0A482WG04 (LisH domain-containing protein); A0A482WPK2 (MPN domain-containing protein); A0A482WQC5 (CSN7a_helixI domain-containing protein); A0A482WQQ3 (PCI domain-containing protein); A0A482WQS1 (PCI domain-containing protein); A0A482WR69 (CULLIN_2 domain-containing protein); A0A482WS80 (PCI domain-containing protein); A0A482WWC6 (Uncharacterized protein); A0A482WY32 (CULLIN_2 domain-containing protein); A0A482WYS3 (WD_REPEATS_REGION domain-containing protein); A0A482X9Y0 (CSN8_PSD8_EIF3K domain-containing protein); A0A482XEB4 (PCI domain-containing protein); A0A482XEK2 (PCI domain-containing protein); A0A482XGQ0 (CPSF_A domain-containing protein); A0A482XGV9 (CPSF_A domain-containing protein); A0A482XME5 (MPN domain-containing protein); A0A482XS62 (DDA1 domain-containing protein)
Protein deneddylation: A0A482WPK2 (MPN domain-containing protein); A0A482WQS1 (PCI domain-containing protein); A0A482WS80 (PCI domain-containing protein); A0A482X9Y0 (CSN8_PSD8_EIF3K domain-containing protein); A0A482XEB4 (PCI domain-containing protein); A0A482XEK2 (PCI domain-containing protein)
CPSF A subunit region, and glucose-6-phosphatase activity: A0A482WG04 (LisH domain-containing protein); A0A482WR69 (CULLIN_2 domain-containing protein); A0A482XGQ0 (CPSF_A domain-containing protein); A0A482XGV9 (CPSF_A domain-containing protein); A0A482XS62 (DDA1 domain-containing protein)
Mixed, incl. Cul2-RING ubiquitin ligase complex, and Enzyme-substrate adaptor activity: A0A482WJN9 (ANK_REP_REGION domain-containing protein); A0A482WP37 (Uncharacterized protein); A0A482WV61 (Uncharacterized protein); A0A482WVV8 (Uncharacterized protein); A0A482WWS2 (Uncharacterized protein); A0A482WXP8 (ANK_REP_REGION domain-containing protein); A0A482WY90 (ANK_REP_REGION domain-containing protein); A0A482X376 (PH domain-containing protein); A0A482XA91 (B30.2/SPRY domain-containing protein); A0A482XC42 (CULLIN_2 domain-containing protein); A0A482XD75 (CULLIN_2 domain-containing protein); A0A482XD89 (Uncharacterized protein); A0A482XDM9 (Uncharacterized protein); A0A482XDN8 (Ubiquitin-like domain-containing protein); A0A482XF00 (Fe2OG dioxygenase domain-containing protein); A0A482XFS1 (Uncharacterized protein); A0A482XH58 (Uncharacterized protein); A0A482XHH8 (Skp1_POZ domain-containing protein); A0A482XJD8 (RING-type domain-containing protein); A0A482XM05 (Uncharacterized protein); A0A482XNX0 (Uncharacterized protein)
Mixed, incl. VCB complex, and PAS fold: A0A482WV61 (Uncharacterized protein); A0A482WVV8 (Uncharacterized protein); A0A482WWS2 (Uncharacterized protein); A0A482X376 (PH domain-containing protein); A0A482XA91 (B30.2/SPRY domain-containing protein); A0A482XC42 (CULLIN_2 domain-containing protein); A0A482XD75 (CULLIN_2 domain-containing protein); A0A482XD89 (Uncharacterized protein); A0A482XDM9 (Uncharacterized protein); A0A482XDN8 (Ubiquitin-like domain-containing protein); A0A482XF00 (Fe2OG dioxygenase domain-containing protein); A0A482XFS1 (Uncharacterized protein); A0A482XHH8 (Skp1_POZ domain-containing protein); A0A482XJD8 (RING-type domain-containing protein); A0A482XM05 (Uncharacterized protein); A0A482XNX0 (Uncharacterized protein)
Cul2-RING ubiquitin ligase complex, and Cul5-RING ubiquitin ligase complex: A0A482WV61 (Uncharacterized protein); A0A482WVV8 (Uncharacterized protein); A0A482XC42 (CULLIN_2 domain-containing protein); A0A482XD75 (CULLIN_2 domain-containing protein); A0A482XD89 (Uncharacterized protein); A0A482XDN8 (Ubiquitin-like domain-containing protein); A0A482XHH8 (Skp1_POZ domain-containing protein); A0A482XJD8 (RING-type domain-containing protein); A0A482XM05 (Uncharacterized protein); A0A482XNX0 (Uncharacterized protein)
VCB complex, and Elongin-C: A0A482WV61 (Uncharacterized protein); A0A482XC42 (CULLIN_2 domain-containing protein); A0A482XD89 (Uncharacterized protein); A0A482XDN8 (Ubiquitin-like domain-containing protein); A0A482XM05 (Uncharacterized protein)
PAS fold, and Peptidyl-proline 4-dioxygenase activity: A0A482WWS2 (Uncharacterized protein); A0A482X376 (PH domain-containing protein); A0A482XDM9 (Uncharacterized protein); A0A482XF00 (Fe2OG dioxygenase domain-containing protein); A0A482XFS1 (Uncharacterized protein)
Mixed, incl. BBSome, and Kelch repeat type 1: A0A482WK19 (N_BRCA1_IG domain-containing protein); A0A482WL39 (Protein kinase domain-containing protein); A0A482WL58 (BZIP domain-containing protein); A0A482WLE4 (Uncharacterized protein); A0A482WLQ2 (Uncharacterized protein); A0A482WLW8 (Uncharacterized protein); A0A482WN06 (Uncharacterized protein); A0A482WN35 (Bardet-Biedl syndrome 2 protein homolog); A0A482WP40 (Uncharacterized protein); A0A482WPF6 (BTB domain-containing protein); A0A482WQT7 (BTB domain-containing protein); A0A482WSM8 (Uncharacterized protein); A0A482WSY3 (TPR_REGION domain-containing protein); A0A482WTZ2 (Uncharacterized protein); A0A482WUC1 (Uncharacterized protein); A0A482WXM6 (BBS1 domain-containing protein); A0A482WYR2 (Bardet-Biedl syndrome 7 protein homolog); A0A482WYW1 (Uncharacterized protein); A0A482X1T3 (Uncharacterized protein); A0A482X230 (Uncharacterized protein); A0A482X3B4 (AMP-binding domain-containing protein); A0A482X459 (Uncharacterized protein); A0A482X4B7 (Uncharacterized protein); A0A482X4K6 (BTB domain-containing protein); A0A482X4P5 (BTB domain-containing protein); A0A482X4U4 (BTB domain-containing protein); A0A482X4X7 (ANK_REP_REGION domain-containing protein); A0A482X657 (BTB domain-containing protein); A0A482X6F4 (Uncharacterized protein); A0A482X739 (TPR_REGION domain-containing protein); A0A482X786 (Uncharacterized protein); A0A482X7W0 (Uncharacterized protein); A0A482X8T9 (Uncharacterized protein); A0A482X910 (Mitochondrial Rho GTPase); A0A482X9T4 (TPR_REGION domain-containing protein); A0A482X9W3 (Uncharacterized protein); A0A482XAZ7 (BTB domain-containing protein); A0A482XBR9 (Uncharacterized protein); A0A482XBS3 (Fzo_mitofusin domain-containing protein); A0A482XBZ6 (Uncharacterized protein); A0A482XC34 (ANK_REP_REGION domain-containing protein); A0A482XCN0 (Uncharacterized protein); A0A482XCT9 (Uncharacterized protein); A0A482XCV5 (BACK domain-containing protein); A0A482XCV6 (Dynamin-type G domain-containing protein); A0A482XD11 (Ubiquitin-like domain-containing protein); A0A482XE22 (Thioredoxin domain-containing protein); A0A482XEP7 (Uncharacterized protein); A0A482XF97 (Uncharacterized protein); A0A482XFR0 (Uncharacterized protein); A0A482XG41 (TPR_REGION domain-containing protein); A0A482XG64 (GSAP-16 domain-containing protein); A0A482XI40 (Uncharacterized protein); A0A482XMF0 (Uncharacterized protein); A0A482XMM4 (BTB domain-containing protein); A0A482XP28 (TPR_REGION domain-containing protein); A0A482XRG4 (zf-RING_12 domain-containing protein); A0A482XS65 (Uncharacterized protein); A0A482XTX4 (Protein kinase domain-containing protein); A0A482XW73 (Uncharacterized protein)
